A KEGG organism pathway
Organism: Bombilactobacillus folatiphilus (Prokaryotes > Bacteria > Bacilli > Bombilactobacillus)
Projected from a reference pathway through KEGG orthologs, so not all of it need apply to this organism.
Only part of this genome's gene assignments is listed here.

## Reactions
- Rutin => Isoquercitrin. Rutin + H2O <=> Isoquercitrin + beta-L-Rhamnose (R13063, EC 3.2.1.40). Catalysed by alpha-L-rhamnosidase: MOO45_00910.
- Naringin => Naringenin 7-O-beta-D-glucoside. Naringin + H2O <=> Naringenin 7-O-beta-D-glucoside + beta-L-Rhamnose (R13064, EC 3.2.1.40). Catalysed by alpha-L-rhamnosidase: MOO45_00910.

Name of this pathway: Degradation of flavonoids - Bombilactobacillus folatiphilus
KEGG pathway bfp00946
Class: Metabolism > Biosynthesis of other secondary metabolites

Flavonoids are polyphenolic compounds with the C6-C3-C6 skeleton structure. Natural flavonoids, including their O-glycoside and C-glycoside forms, are synthesized as plant secondary metabolites and thus ubiquitously found in foods of plant origin. Because of the potential health benefits of dietary flavonoids, there has been much interest in characterizing the involvement of gut microbiome and identifying key metabolites and their interactions. For example, equol metabolized from soy products is known to have estrogenic activity.
